Protein homeostasis > autophagy > initiation complex > accessory component ATG13
Selaginella moellendorffii, MapMan bin assignment (PLAZA 5.0)

Identifier: 19.3.1.2
Parent bin: Protein homeostasis > autophagy > initiation complex

Genes assigned to this bin (2):
- SMO361G0675
- SMO361G0124
